DNA replication - Oryx dammah (scimitar-horned oryx)
KEGG pathway oda03030
Organism: Oryx dammah (scimitar-horned oryx) (Eukaryotes > Animals > Mammals > Artiodactyla)
Genes are placed on KEGG's reference pathway by orthology. The organism may not use every step.
Class: Genetic Information Processing > Replication and repair

A complex network of interacting proteins and enzymes is required for DNA replication. Generally, DNA replication follows a multistep enzymatic pathway. At the DNA replication fork, a DNA helicase (DnaB or MCM complex) precedes the DNA synthetic machinery and unwinds the duplex parental DNA in cooperation with the SSB or RPA. On the leading strand, replication occurs continuously in a 5 to 3 direction, whereas on the lagging strand, DNA replication occurs discontinuously by synthesis and joining of short Okazaki fragments. In prokaryotes, the leading strand replication apparatus consists of a DNA polymerase (pol III core), a sliding clamp (beta), and a clamp loader (gamma delta complex). The DNA primase (DnaG) is needed to form RNA primers. Normally, during replication of the lagging-strand DNA template, an RNA primer is removed either by an RNase H or by the 5 to 3 exonuclease activity of DNA pol I, and the DNA ligase joins the Okazaki fragments. In eukaryotes, three DNA polymerases (alpha, delta, and epsilon) have been identified. DNA primase forms a permanent complex with DNA polymerase alpha. PCNA and RFC function as a clamp and a clamp loader. FEN 1 and RNase H1 remove the RNA from the Okazaki fragments and DNA ligase I joins the DNA.

Genes:
MCM5 (120858593): DNA replication licensing factor MCM5 [K02209; EC 5.6.2.3]
MCM7 (120879628): DNA replication licensing factor MCM7 isoform X1 [K02210; EC 5.6.2.3]
MCM4 (120878554): DNA replication licensing factor MCM4 [K02212; EC 5.6.2.3]
POLA1 (120882615): DNA polymerase alpha subunit A [K02320; EC 2.7.7.7]
POLA2 (120874648): DNA polymerase alpha subunit B [K02321]
POLE (120871535): DNA polymerase epsilon subunit 1 [K02324; EC 2.7.7.7]
POLE2 (120853129): DNA polymerase epsilon subunit 2 [K02325; EC 2.7.7.7]
POLE3 (120863462): DNA polymerase epsilon subunit 3 [K02326; EC 2.7.7.7]
POLD1 (120871943): DNA polymerase delta subunit 1 [K02327; EC 2.7.7.7]
POLD2 (120877504): DNA polymerase delta subunit 2 [K02328]
120855458: LOW QUALITY PROTEIN: DNA replication licensing factor MCM2-like [K02540; EC 5.6.2.3]
MCM2 (120868048): DNA replication licensing factor MCM2 [K02540; EC 5.6.2.3]
MCM3 (120870003): DNA replication licensing factor MCM3 isoform X1 [K02541; EC 5.6.2.3]
MCM6 (120854491): DNA replication licensing factor MCM6 [K02542; EC 5.6.2.3]
PRIM1 (120857464): DNA primase small subunit [K02684; EC 2.7.7.102]
PRIM2 (120869891): DNA primase large subunit [K02685]
SSBP1 (120877665): single-strand DNA-binding protein [K03111]
POLD3 (120876765): DNA polymerase delta subunit 3 [K03504]
POLD4 (120874769): DNA polymerase delta subunit 4 [K03505]
POLE4 (120851229): DNA polymerase epsilon subunit 4 [K03506; EC 2.7.7.7]
FEN1 (120874544): flap endonuclease 1 [K04799; EC 3.1.-.-]
PCNA (120868931): proliferating cell nuclear antigen [K04802]
120861572: replication factor A1 [K07466]
RPA1 (120866217): replication factor A1 [K07466]
RPA2 (120855150): replication factor A2 [K10739]
120873651: replication factor A2 [K10739]
RPA3 (120877988): replication factor A3 [K10740]
RPA4 (120881727): replication factor A4 [K10741]
DNA2 (120865221): DNA replication ATP-dependent helicase/nuclease Dna2 [K10742; EC 5.6.2.3, 3.1.-.-]
RNASEH2A (120864051): ribonuclease H2 subunit A [K10743; EC 3.1.26.4]
RNASEH2B (120883060): ribonuclease H2 subunit B [K10744]
RNASEH2C (120874703): ribonuclease H2 subunit C [K10745]
LIG1 (120872208): DNA ligase 1 [K10747; EC 6.5.1.1, 6.5.1.6, 6.5.1.7]
RFC1 (120862042): replication factor C subunit 1 [K10754]
RFC4 (120872453): replication factor C subunit 2/4 [K10755]
RFC2 (120878234): replication factor C subunit 2/4 [K10755]
RFC5 (120871571): replication factor C subunit 3/5 [K10756]
RFC3 (120883126): replication factor C subunit 3/5 [K10756]
